699041.3 (emmamglass/ProbioticsAndWomensHealth): Biosynthesis of unsaturated fatty acids
Organism: Corynebacterium hindlerae
11 reactions and 4 genes.
The model file names no subsystems; reactions are grouped by the subsystem or pathway that their identifiers have in BiGG, VMH, KEGG or MetaCyc, so a group may be only a fragment of its pathway.
Gene identifiers with a prefix, such as dwd:DSCW_59060, appear to be sequence matches in KEGG and can belong to other species.

reaction | equation | compartment | EC | gene rule | PMID
rxn07573 | 3-Oxostearoyl-CoA + NADPH + H+ ⇌ 3-Hydroxystearoyl-CoA + NADP | cytosol | 1.1.1.- | dwd:DSCW_59060 or cei:CEPID_09160 or bfv:C628_01110 | -
rxn11714 | (5Z,8Z,11Z,14Z,17Z)-Icosapentaenoyl-CoA + H2O → Eicosapentaenoic acid + CoA + H+ | cytosol | 3.1.2.2 | led:BBK82_20585 | -
rxn11717 | 8,11,14-Icosatrienoyl-CoA + H2O → 8,11,14-Icosatrienoate + CoA + H+ | cytosol | 3.1.2.2 | led:BBK82_20585 | -
Arachidoyl-Coa Hydrolase | Icosanoyl-CoA + H2O → Arachidic acid + CoA + H+ | cytosol | 3.1.2.2 | led:BBK82_20585 | -
Oleoyl-CoA hydrolase | Oleoyl-CoA + H2O → Oleate + CoA + H+ | cytosol | 3.1.2.-, 3.1.2.2 | led:BBK82_20585 | -
rxn11713 | alpha-Linolenoyl-CoA + H2O → Linolenate + CoA + H+ | cytosol | 3.1.2.2 | led:BBK82_20585 | -
Stearoyl-CoA hydrolase | strcoa + H2O → ocdca + CoA + H+ | cytosol | 3.1.2.2 | led:BBK82_20585 | -
rxn11715 | (4Z,7Z,10Z,13Z,16Z,19Z)-Docosahexaenoyl-CoA + H2O → Docosahexaenoic acid + CoA + H+ | cytosol | 3.1.2.2 | led:BBK82_20585 | -
LINOLEOYL-RXN | Linoleoyl-CoA + H2O → Linoleate + CoA + H+ | cytosol | 3.1.2.-, 3.1.2.2 | led:BBK82_20585 | -
rxn11716 | gamma-Linolenoyl-CoA + H2O → Gamolenic acid + CoA + H+ | cytosol | 3.1.2.2 | led:BBK82_20585 | -
R08183 | Arachidonyl-CoA + H2O → Arachidonate + CoA + H+ | cytosol | 3.1.2.2 | led:BBK82_20585 | -

Genes: dwd:DSCW_59060, cei:CEPID_09160, bfv:C628_01110, led:BBK82_20585